Carbohydrate-active enzymes of one genome, by CAZy family (locus or protein name [GenBank protein]).
Glycoside Hydrolases (GH) in 9 proteins; GlycosylTransferases (GT) in 20 proteins; Carbohydrate Esterases (CE) in 2 proteins; Carbohydrate-Binding Modules (CBM) in 5 proteins

GH3
  AOT82_1452 [AOY43831.1]
GH23
  AOT82_180 [AOY42559.1]
  AOT82_1350 [AOY43729.1]
  AOT82_2342 [AOY44721.1]
GH23+CBM50+CBM50+CBM50+CBM50+CBM50+CBM50+CBM50
  AOT82_179 [AOY42558.1]
GH24
  AOT82_1071 [AOY43450.1]
GH103
  AOT82_2112 [AOY44491.1]
  AOT82_2646 [AOY45025.1]
GHnc
  AOT82_559 [AOY42938.1]
GT2
  AOT82_2608 [AOY44987.1]
  AOT82_2614 [AOY44993.1]
  AOT82_1804 [AOY44183.1]
GT4
  AOT82_261 [AOY42640.1]
  AOT82_1806 [AOY44185.1]
  AOT82_268 [AOY42647.1]
  AOT82_776 [AOY43155.1]
  AOT82_2617 [AOY44996.1]
  AOT82_2611 [AOY44990.1]
  AOT82_262 [AOY42641.1]
  AOT82_2612 [AOY44991.1]
GT19
  AOT82_581 [AOY42960.1]
GT28
  AOT82_2356 [AOY44735.1]
GT30
  AOT82_2677 [AOY45056.1]
GT51
  AOT82_2770 [AOY45149.1]
  AOT82_2189 [AOY44568.1]
  AOT82_1160 [AOY43539.1]
GT73
  AOT82_270 (fragment) [AOY42649.1]
GT119
  AOT82_1996 [AOY44375.1]
  AOT82_558 [AOY42937.1]
CE4
  AOT82_210 [AOY42589.1]
CE11
  AOT82_2363 [AOY44742.1]
CBM50
  AOT82_2482 [AOY44861.1]
  AOT82_2645 [AOY45024.1]
  AOT82_1263 [AOY43642.1]
  AOT82_1834 [AOY44213.1]

The entry described above is Psychrobacter sp. AntiMn-1.